Glycogen biosynthesis in Oryzias javanicus

Class: Glycan biosynthesis. Proteins placed by automatic annotation (unreviewed entries).

Member: glycogen(starch) synthase (EC 2.4.1.11). Genes: OJAV_G00219150 (A0A437C0I5), OJAV_G00077070 (A0A437D2S8)
  [(1->4)-alpha-D-glucosyl](n) + UDP-alpha-D-glucose = [(1->4)-alpha-D-glucosyl](n+1) + UDP + H(+) [RHEA:18549]
Member: UTP--glucose-1-phosphate uridylyltransferase (EC 2.7.7.9). Genes: OJAV_G00008780 (A0A3S5K3I7)
  alpha-D-glucose 1-phosphate + UTP + H(+) = UDP-alpha-D-glucose + diphosphate [RHEA:19889]
